One subsystem of Gut microbiome atlas model msp_0920, a genome-scale metabolic model of unclassified Prevotellaceae (metagenomic species pangenome msp_0920): 3 reactions.
The model file names no subsystems; reactions are grouped by the subsystem or pathway that their identifiers have in BiGG, VMH, KEGG or MetaCyc, so a group may be only a fragment of its pathway.

1. 3'-Phospho-5'-adenylyl sulfate 3'(2')-phosphohydrolase, EC 3.1.3.7
   H2O + 3-phosphoadenylylsulfate → Phosphate + H+ + APS  (cytosol)

2. Sulfur:oxygen oxidoreductase, EC 1.13.11.18
   H2O + O2 + S → H+ + Sulfite  (cytosol)

3. Sulfite:oxygen oxidoreductase, EC 1.8.3.1
   H2O + O2 + Sulfite → H2O2 + Sulfate + H+  (cytosol)

Subsystem: Sulfur metabolism